pyrimidine deoxyribonucleotides de novo biosynthesis I

Organism: Aquilegia coerulea
Source: AcoeruleaCyc enzyme list, placed on PMN pathways by enzyme name (computationally predicted pathway/genome database)

Identifier: PWY-7184
Pathway class: Metabolic Clusters; Pyrimidine Deoxyribonucleotide De Novo Biosynthesis
Part of: superpathway of pyrimidine deoxyribonucleotides de novo biosynthesis; superpathway of pyrimidine deoxyribonucleotides de novo biosynthesis (E. coli)
Evidence in the reference record: experimental

Summary (from the reference record of this pathway):
General Background Pyrimidine and purine nucleoside triphosphates are the activated precursors of DNA and RNA. The pyrimidine deoxyribonucleoside triphosphates dCTP and dTTP are incorporated into DNA while the ribonucleoside triphosphates CTP and UTP are incorporated into RNA. In addition, their diphosphates form activated derivatives of other molecules, such as UDP-α-D-glucose, CMP-3-deoxy-β-D-manno-octulosonate and dTDP-α-D-fucopyranose, for use in biosynthesis of polysaccharides, glycoproteins and phospholipids [PMID 9576794, 12369616, 16024685, 16669783]. In addition to de novo biosynthesis, salvage pathways reutilize exogenous free bases and nucleosides and some of the resulting pyrimidine nucleotides can enter the de novo biosynthesis pathways (see pyrimidine ribonucleosides salvage I, pyrimidine nucleobases salvage I and pyrimidine deoxyribonucleosides salvage). The de novo biosynthetic pathways consume relatively large amounts of high energy phosphate and reducing power, and thus organisms prefer to use salvage pathways when possible. However, the de novo biosynthetic pathways are necessary when exogenous precursors are limiting. In order to conserve resources, the de novo pathways are regulated both by allosteric enzymes and at the gene expression level. These essential, evolutionarily conserved biosynthetic and salvage pathways are found in both prokaryotes and eukaryotes. About This Pathway The pathway shown here illustrates the most common route in which pyrimidine ribonucleotides (CDP and UDP) are converted to their corresponding deoxyribonucleotides, and the DNA-specific thymine deoxyribonucleoside triphosphate dTTP is formed. It is found in archaea, bacteria, fungi, plants and animals. Deoxyribonucleotides are synthesized by reduction of ribonucleotides at the C2' position, which in this pathway is catalyzed by the rate-limiting enzyme EC 1.17.4.1, ribonucleoside-diphosphate reductase. Since this enzyme, which plays a central role in DNA replication and repair, can only perform the reduction of nucleoside-diphosphates, the conversion of the product of de novo biosynthesis, UMP, to a deoxyuridine form requires phosphorylation to UDP followed by reduction to dUDP. Likewise, reduction of the first cytidine-nucleotide that is formed de novo, CTP, to a deoxycytidine form requires dephosphorylation to CDP followed by reduction to dCDP. Formation of the DNA-specific end product dTTP requires reductive methylation of dUMP to dTMP by 5,10-methylenetetrahydropteroyl mono-L-glutamate catalyzed by thymidylate synthase, EC 2.1.1.45 (some organisms have an alternative enzyme, as described in pyrimidine deoxyribonucleotides de novo biosynthesis III). The enzyme only accepts the mono-phosphorylated form dUMP. Thus, the first deoxyuridine nucleotide that is formed, dUDP, needs to be converted to the monophosphate form before it can be reduced/methylated. This is achieved in two steps - phosphorylation to dUTP, followed by the removal of a diphosphate group, resulting in dUMP. Once dTMP is formed, two phosphorylations follow to form dTTP. The first step is catalyzed by the highly specific thymidylate kinase, while the second step is catalyzed by the broad substrate range enzyme nucleoside diphosphate kinase. In organisms that contain the enzyme dCTP deaminase (EC 3.5.4.13"), a second route forms dUMP from dCDP (see pyrimidine deoxyribonucleotides de novo biosynthesis II).

Reaction steps:
1. UDP + a reduced thioredoxin => dUDP + an oxidized thioredoxin + H2O (EC 1.17.4.1; UDPREDUCT-RXN)
   enzyme: ribonucleoside-diphosphate reductase, encoded by Aqcoe5G357200, Aqcoe5G252700, Aqcoe6G043100, Aqcoe1G190300
2. ATP + dUDP => ADP + dUTP (EC 2.7.4.6; DUDPKIN-RXN)
   no enzyme is linked to this step in the database
3. dUTP + H2O => H+ + dUMP + diphosphate (EC 3.6.1.23, 3.6.1.9; DUTP-PYROP-RXN)
   enzyme: dUTP diphosphatase, encoded by Aqcoe5G194500, Aqcoe2G204900, Aqcoe2G204800, Aqcoe7G403600
4. a 5,10-methylenetetrahydrofolate + dUMP => dTMP + a 7,8-dihydrofolate (EC 2.1.1.45; THYMIDYLATESYN-RXN)
   enzyme: thymidylate synthase, encoded by Aqcoe5G174600, Aqcoe6G126900
5. ATP + dTMP => ADP + dTDP (EC 2.7.4.12, 2.7.4.13, 2.7.4.9; DTMPKI-RXN)
   enzyme: dTMP kinase, encoded by Aqcoe2G261200, Aqcoe3G271700, Aqcoe7G348900
6. ATP + dTDP => ADP + dTTP (EC 2.7.4.6; DTDPKIN-RXN)
   no enzyme is linked to this step in the database
7. H2O + CTP => H+ + phosphate + CDP (EC 3.6.1.15; RXN-12195)
   no enzyme is linked to this step in the database
8. CDP + a reduced thioredoxin => dCDP + an oxidized thioredoxin + H2O (EC 1.17.4.1; CDPREDUCT-RXN)
   enzyme: ribonucleoside-diphosphate reductase, encoded by Aqcoe5G357200, Aqcoe5G252700, Aqcoe6G043100, Aqcoe1G190300
9. ATP + dCDP => ADP + dCTP (EC 2.7.4.6; DCDPKIN-RXN)
   no enzyme is linked to this step in the database

Genes (13): Aqcoe5G357200, Aqcoe5G252700, Aqcoe6G043100, Aqcoe1G190300, Aqcoe5G194500, Aqcoe2G204900, Aqcoe2G204800, Aqcoe7G403600, Aqcoe5G174600, Aqcoe6G126900, Aqcoe2G261200, Aqcoe3G271700, Aqcoe7G348900
